Fatty acid biosynthesis - Haliovirga abyssi
KEGG pathway haby00061
Organism: Haliovirga abyssi (Prokaryotes > Bacteria > Fusobacteriota > Haliovirga)
Derived from the reference map by orthology, which does not show that the pathway is active here.
Class: Metabolism > Lipid metabolism

## Fatty acid biosynthesis, elongation (module M00083, complete in this genome)
1) Acetyl-[acyl-carrier protein] + Malonyl-[acyl-carrier protein] => Acetoacetyl-[acp]. Acetyl-[acyl-carrier protein] + Malonyl-[acyl-carrier protein] <=> Acetoacetyl-[acp] + CO2 + Acyl-carrier protein (R04355, EC 2.3.1.179). Catalysed by 3-oxoacyl-[acyl-carrier-protein] synthase II: HLVA_09530.
2) Acetoacetyl-[acp] <=> (3R)-3-Hydroxybutanoyl-[acyl-carrier protein]. (3R)-3-Hydroxybutanoyl-[acyl-carrier protein] + NADP+ <=> Acetoacetyl-[acp] + NADPH + H+ (R04533, EC 1.1.1.100). Catalysed by 3-oxoacyl-[acyl-carrier protein] reductase: HLVA_09500.
3) (3R)-3-Hydroxybutanoyl-[acyl-carrier protein] <=> But-2-enoyl-[acyl-carrier protein]. (3R)-3-Hydroxybutanoyl-[acyl-carrier protein] <=> But-2-enoyl-[acyl-carrier protein] + H2O (R04428, EC 4.2.1.59). Catalysed by 3-hydroxyacyl-[acyl-carrier-protein] dehydratase: fabZ (HLVA_09120).
4) But-2-enoyl-[acyl-carrier protein] <=> Butyryl-[acp]. Butyryl-[acp] + NAD+ <=> But-2-enoyl-[acyl-carrier protein] + NADH + H+ (R04429, EC 1.3.1.9). Catalysed by enoyl-[acyl-carrier protein] reductase II: HLVA_09480.
5) Butyryl-[acp] + Malonyl-[acyl-carrier protein] => 3-Oxohexanoyl-[acp]. Butyryl-[acp] + Malonyl-[acyl-carrier protein] <=> 3-Oxohexanoyl-[acp] + CO2 + Acyl-carrier protein (R04952, EC 2.3.1.179). Catalysed by 3-oxoacyl-[acyl-carrier-protein] synthase II: HLVA_09530.
6) 3-Oxohexanoyl-[acp] <=> (3R)-3-Hydroxyhexanoyl-[acyl-carrier protein]. (3R)-3-Hydroxyhexanoyl-[acyl-carrier protein] + NADP+ <=> 3-Oxohexanoyl-[acp] + NADPH + H+ (R04953, EC 1.1.1.100). Catalysed by 3-oxoacyl-[acyl-carrier protein] reductase: HLVA_09500.
7) (3R)-3-Hydroxyhexanoyl-[acyl-carrier protein] <=> trans-Hex-2-enoyl-[acp]. (3R)-3-Hydroxyhexanoyl-[acyl-carrier protein] <=> trans-Hex-2-enoyl-[acp] + H2O (R04954, EC 4.2.1.59). Catalysed by 3-hydroxyacyl-[acyl-carrier-protein] dehydratase: fabZ.
8) trans-Hex-2-enoyl-[acp] <=> Hexanoyl-[acp]. Hexanoyl-[acp] + NAD+ <=> trans-Hex-2-enoyl-[acp] + NADH + H+ (R04955, EC 1.3.1.9). Catalysed by enoyl-[acyl-carrier protein] reductase II: HLVA_09480.
9) Hexanoyl-[acp] + Malonyl-[acyl-carrier protein] => 3-Oxooctanoyl-[acp]. Hexanoyl-[acp] + Malonyl-[acyl-carrier protein] <=> 3-Oxooctanoyl-[acp] + CO2 + Acyl-carrier protein (R04957, EC 2.3.1.179). Catalysed by 3-oxoacyl-[acyl-carrier-protein] synthase II: HLVA_09530.
10) 3-Oxooctanoyl-[acp] <=> (3R)-3-Hydroxyoctanoyl-[acyl-carrier protein]. (3R)-3-Hydroxyoctanoyl-[acyl-carrier protein] + NADP+ <=> 3-Oxooctanoyl-[acp] + NADPH + H+ (R04536, EC 1.1.1.100). Catalysed by 3-oxoacyl-[acyl-carrier protein] reductase: HLVA_09500.
11) (3R)-3-Hydroxyoctanoyl-[acyl-carrier protein] <=> trans-Oct-2-enoyl-[acp]. (3R)-3-Hydroxyoctanoyl-[acyl-carrier protein] <=> trans-Oct-2-enoyl-[acp] + H2O (R04537, EC 4.2.1.59). Catalysed by 3-hydroxyacyl-[acyl-carrier-protein] dehydratase: fabZ.
12) trans-Oct-2-enoyl-[acp] <=> Octanoyl-[acp]. Octanoyl-[acp] + NAD+ <=> trans-Oct-2-enoyl-[acp] + NADH + H+ (R04958, EC 1.3.1.9). Catalysed by enoyl-[acyl-carrier protein] reductase II: HLVA_09480.
13) Octanoyl-[acp] + Malonyl-[acyl-carrier protein] => 3-Oxodecanoyl-[acp]. Octanoyl-[acp] + Malonyl-[acyl-carrier protein] <=> 3-Oxodecanoyl-[acp] + CO2 + Acyl-carrier protein (R04960, EC 2.3.1.179). Catalysed by 3-oxoacyl-[acyl-carrier-protein] synthase II: HLVA_09530.
14) 3-Oxodecanoyl-[acp] <=> (3R)-3-Hydroxydecanoyl-[acyl-carrier protein]. (3R)-3-Hydroxydecanoyl-[acyl-carrier protein] + NADP+ <=> 3-Oxodecanoyl-[acp] + NADPH (R04534, EC 1.1.1.100). Catalysed by 3-oxoacyl-[acyl-carrier protein] reductase: HLVA_09500.
15) (3R)-3-Hydroxydecanoyl-[acyl-carrier protein] <=> trans-Dec-2-enoyl-[acp]. (3R)-3-Hydroxydecanoyl-[acyl-carrier protein] <=> trans-Dec-2-enoyl-[acp] + H2O (R04535, EC 4.2.1.59). Catalysed by 3-hydroxyacyl-[acyl-carrier-protein] dehydratase: fabZ.
16) trans-Dec-2-enoyl-[acp] <=> Decanoyl-[acp]. Decanoyl-[acp] + NAD+ <=> trans-Dec-2-enoyl-[acp] + NADH + H+ (R04961, EC 1.3.1.9). Catalysed by enoyl-[acyl-carrier protein] reductase II: HLVA_09480.
17) Decanoyl-[acp] + Malonyl-[acyl-carrier protein] => 3-Oxododecanoyl-[acp]. Decanoyl-[acp] + Malonyl-[acyl-carrier protein] <=> 3-Oxododecanoyl-[acp] + CO2 + Acyl-carrier protein (R04963, EC 2.3.1.179). Catalysed by 3-oxoacyl-[acyl-carrier-protein] synthase II: HLVA_09530.
18) 3-Oxododecanoyl-[acp] <=> (3R)-3-Hydroxydodecanoyl-[acyl-carrier protein]. (3R)-3-Hydroxydodecanoyl-[acyl-carrier protein] + NADP+ <=> 3-Oxododecanoyl-[acp] + NADPH + H+ (R04964, EC 1.1.1.100). Catalysed by 3-oxoacyl-[acyl-carrier protein] reductase: HLVA_09500.
19) (3R)-3-Hydroxydodecanoyl-[acyl-carrier protein] <=> trans-Dodec-2-enoyl-[acp]. (3R)-3-Hydroxydodecanoyl-[acyl-carrier protein] <=> trans-Dodec-2-enoyl-[acp] + H2O (R04965, EC 4.2.1.59). Catalysed by 3-hydroxyacyl-[acyl-carrier-protein] dehydratase: fabZ.
20) trans-Dodec-2-enoyl-[acp] <=> Dodecanoyl-[acyl-carrier protein]. Dodecanoyl-[acyl-carrier protein] + NAD+ <=> trans-Dodec-2-enoyl-[acp] + NADH + H+ (R04724, EC 1.3.1.9). Catalysed by enoyl-[acyl-carrier protein] reductase II: HLVA_09480.
21) Dodecanoyl-[acyl-carrier protein] + Malonyl-[acyl-carrier protein] => 3-Oxotetradecanoyl-[acp]. Dodecanoyl-[acyl-carrier protein] + Malonyl-[acyl-carrier protein] <=> 3-Oxotetradecanoyl-[acp] + CO2 + Acyl-carrier protein (R04726, EC 2.3.1.179). Catalysed by 3-oxoacyl-[acyl-carrier-protein] synthase II: HLVA_09530.
22) 3-Oxotetradecanoyl-[acp] <=> (3R)-3-Hydroxytetradecanoyl-[acyl-carrier protein]. (3R)-3-Hydroxytetradecanoyl-[acyl-carrier protein] + NADP+ <=> 3-Oxotetradecanoyl-[acp] + NADPH + H+ (R04566, EC 1.1.1.100). Catalysed by 3-oxoacyl-[acyl-carrier protein] reductase: HLVA_09500.
23) (3R)-3-Hydroxytetradecanoyl-[acyl-carrier protein] <=> trans-Tetradec-2-enoyl-[acp]. (3R)-3-Hydroxytetradecanoyl-[acyl-carrier protein] <=> trans-Tetradec-2-enoyl-[acp] + H2O (R04568, EC 4.2.1.59). Catalysed by 3-hydroxyacyl-[acyl-carrier-protein] dehydratase: fabZ.
24) trans-Tetradec-2-enoyl-[acp] <=> Tetradecanoyl-[acp]. Tetradecanoyl-[acp] + NAD+ <=> trans-Tetradec-2-enoyl-[acp] + NADH + H+ (R04966, EC 1.3.1.9). Catalysed by enoyl-[acyl-carrier protein] reductase II: HLVA_09480.
25) Tetradecanoyl-[acp] + Malonyl-[acyl-carrier protein] => 3-Oxohexadecanoyl-[acp]. Tetradecanoyl-[acp] + Malonyl-[acyl-carrier protein] <=> 3-Oxohexadecanoyl-[acp] + CO2 + Acyl-carrier protein (R04968, EC 2.3.1.179). Catalysed by 3-oxoacyl-[acyl-carrier-protein] synthase II: HLVA_09530.
26) 3-Oxohexadecanoyl-[acp] <=> (3R)-3-Hydroxypalmitoyl-[acyl-carrier protein]. (3R)-3-Hydroxypalmitoyl-[acyl-carrier protein] + NADP+ <=> 3-Oxohexadecanoyl-[acp] + NADPH + H+ (R04543, EC 1.1.1.100). Catalysed by 3-oxoacyl-[acyl-carrier protein] reductase: HLVA_09500.
27) (3R)-3-Hydroxypalmitoyl-[acyl-carrier protein] <=> trans-Hexadec-2-enoyl-[acp]. (3R)-3-Hydroxypalmitoyl-[acyl-carrier protein] <=> trans-Hexadec-2-enoyl-[acp] + H2O (R04544, EC 4.2.1.59). Catalysed by 3-hydroxyacyl-[acyl-carrier-protein] dehydratase: fabZ.
28) trans-Hexadec-2-enoyl-[acp] <=> Hexadecanoyl-[acp]. Hexadecanoyl-[acp] + NAD+ <=> trans-Hexadec-2-enoyl-[acp] + NADH + H+ (R04969, EC 1.3.1.9). Catalysed by enoyl-[acyl-carrier protein] reductase II: HLVA_09480.

## Fatty acid biosynthesis, initiation (module M00082, complete in this genome)
1) Acetyl-CoA <=> Malonyl-CoA. ATP + Acetyl-CoA + HCO3- <=> ADP + Orthophosphate + Malonyl-CoA (R00742, EC 6.4.1.2). Catalysed by acetyl-CoA carboxylase, biotin carboxylase subunit: HLVA_06250; acetyl-CoA carboxylase carboxyl transferase subunit alpha: accA (HLVA_11320); acetyl-CoA carboxylase carboxyl transferase subunit beta: accD (HLVA_11330); acetyl-CoA carboxylase biotin carboxyl carrier protein: HLVA_06240.
2) Malonyl-CoA => Malonyl-[acyl-carrier protein]. Malonyl-CoA + Acyl-carrier protein <=> CoA + Malonyl-[acyl-carrier protein] (R01626, EC 2.3.1.39). Catalysed by [acyl-carrier-protein] S-malonyltransferase: HLVA_09490.
3) From the substrate of step 1: Acetyl-CoA => Acetyl-[acyl-carrier protein]. Reaction R01624. No gene is listed for this step.
4) Acetyl-[acyl-carrier protein] + Malonyl-[acyl-carrier protein] => Acetoacetyl-[acp]. Reaction R04355 (HLVA_09530), as in step 1 of module M00083.
- Alternative to steps 3-4: Acetyl-CoA + Malonyl-[acyl-carrier protein] => Acetoacetyl-[acp]. Acetyl-CoA + Malonyl-[acyl-carrier protein] <=> Acetoacetyl-[acp] + CoA + CO2 (R10707, EC 2.3.1.180). Catalysed by 3-oxoacyl-[acyl-carrier-protein] synthase III: HLVA_09470, fabH2 (HLVA_21670).

## Further reactions
- Hexadecanoic acid => Palmitoyl-CoA. ATP + Hexadecanoic acid + CoA <=> AMP + Palmitoyl-CoA + Diphosphate (R01280, EC 6.2.1.3). Catalysed by long-chain-fatty-acid---CoA ligase: HLVA_04270.
- Acyl-[acyl-carrier protein] + Malonyl-[acyl-carrier protein] => 3-Oxoacyl-[acyl-carrier protein]. Acyl-[acyl-carrier protein] + Malonyl-[acyl-carrier protein] <=> 3-Oxoacyl-[acyl-carrier protein] + CO2 + Acyl-carrier protein (R02768, EC 2.3.1.179). Catalysed by 3-oxoacyl-[acyl-carrier-protein] synthase II: HLVA_09530.
- 3-Oxoacyl-[acyl-carrier protein] <=> (3R)-3-Hydroxyacyl-[acyl-carrier protein]. (3R)-3-Hydroxyacyl-[acyl-carrier protein] + NADP+ <=> 3-Oxoacyl-[acyl-carrier protein] + NADPH + H+ (R02767, EC 1.1.1.100). Catalysed by 3-oxoacyl-[acyl-carrier protein] reductase: HLVA_09500.
- (3R)-3-Hydroxyacyl-[acyl-carrier protein] <=> trans-2,3-Dehydroacyl-[acyl-carrier protein]. (3R)-3-Hydroxyacyl-[acyl-carrier protein] <=> trans-2,3-Dehydroacyl-[acyl-carrier protein] + H2O (R10208, EC 4.2.1.59). Catalysed by 3-hydroxyacyl-[acyl-carrier-protein] dehydratase: fabZ.
- trans-2,3-Dehydroacyl-[acyl-carrier protein] <=> Acyl-[acyl-carrier protein]. Acyl-[acyl-carrier protein] + NAD+ <=> trans-2,3-Dehydroacyl-[acyl-carrier protein] + NADH + H+ (R01403, EC 1.3.1.9). Catalysed by enoyl-[acyl-carrier protein] reductase II: HLVA_09480.
- Hexadecanoyl-[acp] + Malonyl-[acyl-carrier protein] => 3-Oxostearoyl-[acp]. Hexadecanoyl-[acp] + Malonyl-[acyl-carrier protein] <=> 3-Oxostearoyl-[acp] + Acyl-carrier protein + CO2 (R07762, EC 2.3.1.179). Catalysed by 3-oxoacyl-[acyl-carrier-protein] synthase II: HLVA_09530.
- 3-Oxostearoyl-[acp] <=> (3R)-3-Hydroxyoctadecanoyl-[acyl-carrier protein]. 3-Oxostearoyl-[acp] + NADPH + H+ <=> (3R)-3-Hydroxyoctadecanoyl-[acyl-carrier protein] + NADP+ (R07763, EC 1.1.1.100). Catalysed by 3-oxoacyl-[acyl-carrier protein] reductase: HLVA_09500.
- (3R)-3-Hydroxyoctadecanoyl-[acyl-carrier protein] <=> (2E)-Octadecenoyl-[acp]. (3R)-3-Hydroxyoctadecanoyl-[acyl-carrier protein] <=> (2E)-Octadecenoyl-[acp] + H2O (R07764, EC 2.3.1.-, 4.2.1.-). Catalysed by 3-hydroxyacyl-[acyl-carrier-protein] dehydratase: fabZ.
- (2E)-Octadecenoyl-[acp] <=> Octadecanoyl-[acyl-carrier protein]. (2E)-Octadecenoyl-[acp] + NADH + H+ <=> Octadecanoyl-[acyl-carrier protein] + NAD+ (R07765, EC 1.3.1.9). Catalysed by enoyl-[acyl-carrier protein] reductase II: HLVA_09480.
- Long-chain fatty acid => Long-chain acyl-CoA. ATP + Long-chain fatty acid + CoA <=> AMP + Diphosphate + Long-chain acyl-CoA (R00390, EC 6.2.1.3). Catalysed by long-chain-fatty-acid---CoA ligase: HLVA_04270.

## Other genes on the map
- acpP (HLVA_09510): acyl carrier protein [K02078]

## Modules complete in this genome
- beta-Oxidation, acyl-CoA synthesis (M00086)
- Fatty acid biosynthesis, initiation (M00082)
- Fatty acid biosynthesis, elongation (M00083)
